Proteasomal Pup-dependent pathway in Corynebacterium durum F0235

Class: Protein degradation. Proteins placed by automatic annotation (unreviewed entries).

Other members. Genes: pup (HMPREF9997_01184, L1MHC5), pafA (HMPREF9997_01183, L1MHG4)
